Organism: Dyella monticola. Proteins placed by automatic annotation (unreviewed entries).

Member: acetate CoA-transferase (EC 2.8.3.8). Genes: DWU98_01495 (A0A370X8C2)
  an acyl-CoA + acetate = a carboxylate + acetyl-CoA [RHEA:13381]

Pathway: succinyl-CoA degradation (ketone metabolism) in Dyella monticola.
